Pathway: Fatty acid elongation - Podarcis raffonei (Aeolian wall lizard)
KEGG pathway praf00062
Organism: Podarcis raffonei (Aeolian wall lizard) (Eukaryotes > Animals > Reptiles > Squamata)
Derived from the reference map by orthology, which does not show that the pathway is active here.
Class: Metabolism > Lipid metabolism

## Fatty acid elongation in mitochondria (module M00085, complete in this genome)
Step 1: Acyl-CoA + Acetyl-CoA => 3-Oxoacyl-CoA. Acyl-CoA + Acetyl-CoA <=> CoA + 3-Oxoacyl-CoA (R00391, EC 2.3.1.16). Catalysed by acetyl-CoA acyltransferase 2: ACAA2 (128423395); acetyl-CoA acyltransferase: HADHB (128411512).
Step 2: 3-Oxoacyl-CoA <=> (3S)-3-Hydroxyacyl-CoA. (3S)-3-Hydroxyacyl-CoA + NAD+ <=> 3-Oxoacyl-CoA + NADH + H+ (R01778, EC 1.1.1.211, 1.1.1.35). Catalysed by 3-hydroxyacyl-CoA dehydrogenase: HADH (128421278); enoyl-CoA hydratase / long-chain 3-hydroxyacyl-CoA dehydrogenase: HADHA (128411504).
Step 3: (3S)-3-Hydroxyacyl-CoA <=> trans-2,3-Dehydroacyl-CoA. (3S)-3-Hydroxyacyl-CoA <=> trans-2,3-Dehydroacyl-CoA + H2O (R02685, EC 4.2.1.17). Catalysed by enoyl-CoA hydratase: ECHS1 (128407765); enoyl-CoA hydratase / long-chain 3-hydroxyacyl-CoA dehydrogenase: HADHA.
Step 4: trans-2,3-Dehydroacyl-CoA => Acyl-CoA. Acyl-CoA + NADP+ <=> trans-2,3-Dehydroacyl-CoA + NADPH + H+ (R07162, EC 1.3.1.38). Catalysed by mitochondrial enoyl-[acyl-carrier protein] reductase / trans-2-enoyl-CoA reductase: MECR (128418637).
Step 5: From the substrate of step 1: Butanoyl-CoA + Acetyl-CoA => 3-Oxohexanoyl-CoA. Acetyl-CoA + Butanoyl-CoA <=> CoA + 3-Oxohexanoyl-CoA (R01177, EC 2.3.1.16). Catalysed by acetyl-CoA acyltransferase 2: ACAA2; acetyl-CoA acyltransferase: HADHB.
Step 6: 3-Oxohexanoyl-CoA <=> (S)-Hydroxyhexanoyl-CoA. (S)-Hydroxyhexanoyl-CoA + NAD+ <=> 3-Oxohexanoyl-CoA + NADH + H+ (R04748, EC 1.1.1.211, 1.1.1.35). Catalysed by 3-hydroxyacyl-CoA dehydrogenase: HADH; enoyl-CoA hydratase / long-chain 3-hydroxyacyl-CoA dehydrogenase: HADHA.
Step 7: (S)-Hydroxyhexanoyl-CoA <=> trans-Hex-2-enoyl-CoA. (S)-Hydroxyhexanoyl-CoA <=> trans-Hex-2-enoyl-CoA + H2O (R04749, EC 4.2.1.17). Catalysed by enoyl-CoA hydratase: ECHS1; enoyl-CoA hydratase / long-chain 3-hydroxyacyl-CoA dehydrogenase: HADHA.
Step 8: trans-Hex-2-enoyl-CoA => Hexanoyl-CoA. trans-Hex-2-enoyl-CoA + NADPH + H+ <=> Hexanoyl-CoA + NADP+ (R06985, EC 1.3.1.38). Catalysed by mitochondrial enoyl-[acyl-carrier protein] reductase / trans-2-enoyl-CoA reductase: MECR.
Step 9: Hexanoyl-CoA + Acetyl-CoA => 3-Oxooctanoyl-CoA. Hexanoyl-CoA + Acetyl-CoA <=> CoA + 3-Oxooctanoyl-CoA (R04747, EC 2.3.1.16). Catalysed by acetyl-CoA acyltransferase 2: ACAA2; acetyl-CoA acyltransferase: HADHB.
Step 10: 3-Oxooctanoyl-CoA <=> (S)-3-Hydroxyoctanoyl-CoA. (S)-3-Hydroxyoctanoyl-CoA + NAD+ <=> 3-Oxooctanoyl-CoA + NADH + H+ (R04745, EC 1.1.1.211, 1.1.1.35). Catalysed by 3-hydroxyacyl-CoA dehydrogenase: HADH; enoyl-CoA hydratase / long-chain 3-hydroxyacyl-CoA dehydrogenase: HADHA.
Step 11: (S)-3-Hydroxyoctanoyl-CoA <=> trans-Oct-2-enoyl-CoA. (S)-3-Hydroxyoctanoyl-CoA <=> trans-Oct-2-enoyl-CoA + H2O (R04746, EC 4.2.1.17). Catalysed by enoyl-CoA hydratase: ECHS1; enoyl-CoA hydratase / long-chain 3-hydroxyacyl-CoA dehydrogenase: HADHA.
Step 12: trans-Oct-2-enoyl-CoA => Octanoyl-CoA. Octanoyl-CoA + NADP+ <=> trans-Oct-2-enoyl-CoA + NADPH + H+ (R03776, EC 1.3.1.38). Catalysed by mitochondrial enoyl-[acyl-carrier protein] reductase / trans-2-enoyl-CoA reductase: MECR.
Step 13: Octanoyl-CoA + Acetyl-CoA => 3-Oxodecanoyl-CoA. Octanoyl-CoA + Acetyl-CoA <=> CoA + 3-Oxodecanoyl-CoA (R03778, EC 2.3.1.16). Catalysed by acetyl-CoA acyltransferase 2: ACAA2; acetyl-CoA acyltransferase: HADHB.
Step 14: 3-Oxodecanoyl-CoA <=> (S)-Hydroxydecanoyl-CoA. (S)-Hydroxydecanoyl-CoA + NAD+ <=> 3-Oxodecanoyl-CoA + NADH + H+ (R04743, EC 1.1.1.211, 1.1.1.35). Catalysed by 3-hydroxyacyl-CoA dehydrogenase: HADH; enoyl-CoA hydratase / long-chain 3-hydroxyacyl-CoA dehydrogenase: HADHA.
Step 15: (S)-Hydroxydecanoyl-CoA <=> trans-Dec-2-enoyl-CoA. (S)-Hydroxydecanoyl-CoA <=> trans-Dec-2-enoyl-CoA + H2O (R04744, EC 4.2.1.17). Catalysed by enoyl-CoA hydratase: ECHS1; enoyl-CoA hydratase / long-chain 3-hydroxyacyl-CoA dehydrogenase: HADHA.
Step 16: trans-Dec-2-enoyl-CoA => Decanoyl-CoA. Decanoyl-CoA + NADP+ <=> trans-Dec-2-enoyl-CoA + NADPH + H+ (R04753, EC 1.3.1.38). Catalysed by mitochondrial enoyl-[acyl-carrier protein] reductase / trans-2-enoyl-CoA reductase: MECR.
Step 17: Decanoyl-CoA + Acetyl-CoA => 3-Oxododecanoyl-CoA. Decanoyl-CoA + Acetyl-CoA <=> CoA + 3-Oxododecanoyl-CoA (R04742, EC 2.3.1.16). Catalysed by acetyl-CoA acyltransferase 2: ACAA2; acetyl-CoA acyltransferase: HADHB.
Step 18: 3-Oxododecanoyl-CoA <=> (S)-3-Hydroxydodecanoyl-CoA. (S)-3-Hydroxydodecanoyl-CoA + NAD+ <=> 3-Oxododecanoyl-CoA + NADH + H+ (R04741, EC 1.1.1.211, 1.1.1.35). Catalysed by 3-hydroxyacyl-CoA dehydrogenase: HADH; enoyl-CoA hydratase / long-chain 3-hydroxyacyl-CoA dehydrogenase: HADHA.
Step 19: (S)-3-Hydroxydodecanoyl-CoA <=> 2-trans-Dodecenoyl-CoA. (S)-3-Hydroxydodecanoyl-CoA <=> 2-trans-Dodecenoyl-CoA + H2O (R04170, EC 4.2.1.17). Catalysed by enoyl-CoA hydratase: ECHS1; enoyl-CoA hydratase / long-chain 3-hydroxyacyl-CoA dehydrogenase: HADHA.
Step 20: 2-trans-Dodecenoyl-CoA => Lauroyl-CoA. Lauroyl-CoA + NADP+ <=> 2-trans-Dodecenoyl-CoA + NADPH + H+ (R03856, EC 1.3.1.38). Catalysed by mitochondrial enoyl-[acyl-carrier protein] reductase / trans-2-enoyl-CoA reductase: MECR.
Step 21: Lauroyl-CoA + Acetyl-CoA => 3-Oxotetradecanoyl-CoA. Lauroyl-CoA + Acetyl-CoA <=> CoA + 3-Oxotetradecanoyl-CoA (R03858, EC 2.3.1.16). Catalysed by acetyl-CoA acyltransferase 2: ACAA2; acetyl-CoA acyltransferase: HADHB.
Step 22: 3-Oxotetradecanoyl-CoA <=> (S)-3-Hydroxytetradecanoyl-CoA. (S)-3-Hydroxytetradecanoyl-CoA + NAD+ <=> 3-Oxotetradecanoyl-CoA + NADH (R04739, EC 1.1.1.211, 1.1.1.35). Catalysed by 3-hydroxyacyl-CoA dehydrogenase: HADH; enoyl-CoA hydratase / long-chain 3-hydroxyacyl-CoA dehydrogenase: HADHA.
Step 23: (S)-3-Hydroxytetradecanoyl-CoA <=> trans-Tetradec-2-enoyl-CoA. (S)-3-Hydroxytetradecanoyl-CoA <=> trans-Tetradec-2-enoyl-CoA + H2O (R04740, EC 4.2.1.17). Catalysed by enoyl-CoA hydratase: ECHS1; enoyl-CoA hydratase / long-chain 3-hydroxyacyl-CoA dehydrogenase: HADHA.
Step 24: trans-Tetradec-2-enoyl-CoA => Tetradecanoyl-CoA. Tetradecanoyl-CoA + NADP+ <=> trans-Tetradec-2-enoyl-CoA + NADPH + H+ (R03989, EC 1.3.1.38). Catalysed by mitochondrial enoyl-[acyl-carrier protein] reductase / trans-2-enoyl-CoA reductase: MECR.
Step 25: Tetradecanoyl-CoA + Acetyl-CoA => 3-Oxopalmitoyl-CoA. Tetradecanoyl-CoA + Acetyl-CoA <=> CoA + 3-Oxopalmitoyl-CoA (R03991, EC 2.3.1.16). Catalysed by acetyl-CoA acyltransferase 2: ACAA2; acetyl-CoA acyltransferase: HADHB.
Step 26: 3-Oxopalmitoyl-CoA <=> (S)-3-Hydroxyhexadecanoyl-CoA. (S)-3-Hydroxyhexadecanoyl-CoA + NAD+ <=> 3-Oxopalmitoyl-CoA + NADH + H+ (R04737, EC 1.1.1.211, 1.1.1.35). Catalysed by 3-hydroxyacyl-CoA dehydrogenase: HADH; enoyl-CoA hydratase / long-chain 3-hydroxyacyl-CoA dehydrogenase: HADHA.
Step 27: (S)-3-Hydroxyhexadecanoyl-CoA <=> trans-Hexadec-2-enoyl-CoA. (S)-3-Hydroxyhexadecanoyl-CoA <=> trans-Hexadec-2-enoyl-CoA + H2O (R04738, EC 4.2.1.17). Catalysed by enoyl-CoA hydratase: ECHS1; enoyl-CoA hydratase / long-chain 3-hydroxyacyl-CoA dehydrogenase: HADHA.
Step 28: trans-Hexadec-2-enoyl-CoA => Palmitoyl-CoA. Palmitoyl-CoA + NADP+ <=> trans-Hexadec-2-enoyl-CoA + NADPH + H+ (R01278, EC 1.3.1.38). Catalysed by mitochondrial enoyl-[acyl-carrier protein] reductase / trans-2-enoyl-CoA reductase: MECR.

## Further reactions
  Palmitoyl-CoA => Hexadecanoic acid. Palmitoyl-CoA + H2O <=> CoA + Hexadecanoic acid (R01274, EC 3.1.2.2, 3.1.2.22). Catalysed by acyl-coenzyme A thioesterase 1/2/4: 128411682, 128411755; palmitoyl-protein thioesterase: PPT2 (128409121), PPT1 (128418785); acyl-coenzyme A thioesterase 7: ACOT7 (128419571).
  Malonyl-CoA + Very-long-chain acyl-CoA => Very-long-chain 3-oxoacyl-CoA. Very-long-chain acyl-CoA + Malonyl-CoA <=> Very-long-chain 3-oxoacyl-CoA + CO2 + CoA (R10825, EC 2.3.1.199). Catalysed by elongation of very long chain fatty acids protein 6: ELOVL6 (128421251); elongation of very long chain fatty acids protein 2: ELOVL2 (128417779); elongation of very long chain fatty acids protein 5: ELOVL5 (128410204); elongation of very long chain fatty acids protein 1: ELOVL1 (128415919); elongation of very long chain fatty acids protein 4: ELOVL4 (128410284); elongation of very long chain fatty acids protein 7: ELOVL7 (128423220).
  Very-long-chain 3-oxoacyl-CoA => Very-long-chain (3R)-3-hydroxyacyl-CoA. Very-long-chain (3R)-3-hydroxyacyl-CoA + NADP+ <=> Very-long-chain 3-oxoacyl-CoA + NADPH + H+ (R10826, EC 1.1.1.330). Catalysed by 17beta-estradiol 17-dehydrogenase / very-long-chain 3-oxoacyl-CoA reductase: HSD17B12 (128413542).
  Very-long-chain (3R)-3-hydroxyacyl-CoA => Very-long-chain trans-2,3-dehydroacyl-CoA. Very-long-chain (3R)-3-hydroxyacyl-CoA <=> Very-long-chain trans-2,3-dehydroacyl-CoA + H2O (R10827, EC 4.2.1.134). Catalysed by very-long-chain (3R)-3-hydroxyacyl-CoA dehydratase: HACD1 (128398419), HACD3 (128401385), HACD4 (128405015), HACD2 (128421348).
  Very-long-chain trans-2,3-dehydroacyl-CoA => Long-chain acyl-CoA. Very-long-chain acyl-CoA + NADP+ <=> Very-long-chain trans-2,3-dehydroacyl-CoA + NADPH + H+ (R10828, EC 1.3.1.93). Catalysed by very-long-chain enoyl-CoA reductase: TECR (128407661), 128415460.
  Long-chain acyl-CoA => Long-chain fatty acid. Long-chain acyl-CoA + H2O <=> Long-chain fatty acid + CoA (R09450, EC 3.1.2.2). Catalysed by acyl-coenzyme A thioesterase 1/2/4: 128411682, 128411755; acyl-coenzyme A thioesterase THEM4: 128403769; acyl-coenzyme A thioesterase 7: ACOT7; acyl-coenzyme A thioesterase MBLAC2: MBLAC2 (128423695).

## Modules complete in this genome
  Fatty acid elongation in endoplasmic reticulum (M00415)
  Fatty acid elongation in mitochondria (M00085)
